Organism: Halalkalibacterium halodurans C-125. Proteins placed by automatic annotation (unreviewed entries).

Sub-pathway: L-proline from L-glutamate 5-semialdehyde
Step 1 of 1: pyrroline-5-carboxylate reductase (EC 1.5.1.2). Genes: proC (BH0887, Q9KEG5)
  L-proline + NAD(+) = (S)-1-pyrroline-5-carboxylate + NADH + 2 H(+) [RHEA:14105]
  L-proline + NADP(+) = (S)-1-pyrroline-5-carboxylate + NADPH + 2 H(+) [RHEA:14109]
Step 1 of 1: pyrroline-5-carboxylate reductase (EC 1.5.1.2). Genes: proC (BH1503, Q9KCR6), comER (Q9KD86)
  L-proline + NADP(+) = (S)-1-pyrroline-5-carboxylate + NADPH + 2 H(+) [RHEA:14109]
  L-proline + NAD(+) = (S)-1-pyrroline-5-carboxylate + NADH + 2 H(+) [RHEA:14105]

Pathway: L-proline biosynthesis (amino-acid biosynthesis) in Halalkalibacterium halodurans C-125.
